MapMan bin: Chromatin organisation > post-translational histone modification > histone deacetylation > HD1 histone deacetylase family > class-I histone deacetylase activities > HDA9-PWR deacetylation complex
Species: Eragrostis curvula
Database: MapMan bin assignment (PLAZA 5.0)
Identifier: 12.3.2.1.1.1
Parent bin: Chromatin organisation > post-translational histone modification > histone deacetylation > HD1 histone deacetylase family > class-I histone deacetylase activities
Child terms with annotated genes: Chromatin organisation > post-translational histone modification > histone deacetylation > HD1 histone deacetylase family > class-I histone deacetylase activities > HDA9-PWR deacetylation complex > deacetylase component HDA9 (1); Chromatin organisation > post-translational histone modification > histone deacetylation > HD1 histone deacetylase family > class-I histone deacetylase activities > HDA9-PWR deacetylation complex > component PWR (1); Chromatin organisation > post-translational histone modification > histone deacetylation > HD1 histone deacetylase family > class-I histone deacetylase activities > HDA9-PWR deacetylation complex > component HOS15 (1)

Chromatin organisation > post-translational histone modification > histone deacetylation > HD1 histone deacetylase family > class-I histone deacetylase activities > HDA9-PWR deacetylation complex > deacetylase component HDA9 (1):
EJB05_38139

Chromatin organisation > post-translational histone modification > histone deacetylation > HD1 histone deacetylase family > class-I histone deacetylase activities > HDA9-PWR deacetylation complex > component PWR (1):
EJB05_34159

Chromatin organisation > post-translational histone modification > histone deacetylation > HD1 histone deacetylase family > class-I histone deacetylase activities > HDA9-PWR deacetylation complex > component HOS15 (1):
EJB05_47248
